L-arginine biosynthesis in Vibrio ziniensis

Class: Amino-acid biosynthesis. Proteins placed by automatic annotation (unreviewed entries).

Sub-pathway: L-ornithine from N(2)-acetyl-L-ornithine (linear)
Step 1 of 1: acetylornithine deacetylase (EC 3.5.1.16). Genes: argE (G5S32_01135, A0A6G7CEZ5)
  N(2)-acetyl-L-ornithine + H2O = L-ornithine + acetate [RHEA:15941]

Sub-pathway: N(2)-acetyl-L-ornithine from L-glutamate
Step 1 of 4: amino-acid N-acetyltransferase (EC 2.3.1.1). Genes: argA (G5S32_11530, A0A6G7CKH9)
  L-glutamate + acetyl-CoA = N-acetyl-L-glutamate + CoA + H(+) [RHEA:24292]
Step 2 of 4: acetylglutamate kinase (EC 2.7.2.8). Genes: argB (G5S32_01145, A0A6G7CEY7)
  N-acetyl-L-glutamate + ATP = N-acetyl-L-glutamyl 5-phosphate + ADP [RHEA:14629]
Step 3 of 4: N-acetyl-gamma-glutamyl-phosphate reductase (EC 1.2.1.38). Genes: argC (G5S32_01140, A0A6G7CF19)
  N-acetyl-L-glutamate 5-semialdehyde + phosphate + NADP(+) = N-acetyl-L-glutamyl 5-phosphate + NADPH + H(+) [RHEA:21588]
Step 4 of 4: acetylornithine transaminase (EC 2.6.1.11). Genes: argD (G5S32_01250, A0A6G7CEZ1)
  N(2)-acetyl-L-ornithine + 2-oxoglutarate = N-acetyl-L-glutamate 5-semialdehyde + L-glutamate [RHEA:18049]

Sub-pathway: carbamoyl phosphate from bicarbonate
Step 1 of 1: carbamoyl-phosphate synthase (glutamine-hydrolyzing) (EC 6.3.5.5). Genes: carA (G5S32_11890, A0A6G7CKK0)
  hydrogencarbonate + L-glutamine + 2 ATP + H2O = carbamoyl phosphate + L-glutamate + 2 ADP + phosphate + 2 H(+) [RHEA:18633]
  L-glutamine + H2O = L-glutamate + NH4(+) [RHEA:15889]
Step 1 of 1: carbamoyl-phosphate synthase (glutamine-hydrolyzing) (EC 6.3.5.5); carbamoyl-phosphate synthase (ammonia) (EC 6.3.4.16). Genes: carB (G5S32_11885, A0A6G7CKR5)
  hydrogencarbonate + L-glutamine + 2 ATP + H2O = carbamoyl phosphate + L-glutamate + 2 ADP + phosphate + 2 H(+) [RHEA:18633]
  hydrogencarbonate + NH4(+) + 2 ATP = carbamoyl phosphate + 2 ADP + phosphate + 2 H(+) [RHEA:18029]

Sub-pathway: L-arginine from L-ornithine and carbamoyl phosphate
Step 2 of 3: argininosuccinate synthase (EC 6.3.4.5). Genes: argG (G5S32_01150, A0A6G7CEX1)
  L-citrulline + L-aspartate + ATP = 2-(N(omega)-L-arginino)succinate + AMP + diphosphate + H(+) [RHEA:10932]
Step 3 of 3: argininosuccinate lyase (EC 4.3.2.1). Genes: argH (G5S32_01155, A0A6G7CF41)
  2-(N(omega)-L-arginino)succinate = fumarate + L-arginine [RHEA:24020]

Not placed at a step:
Other members. Genes: argR (G5S32_12860, A0A6G7CL38)
